# Protein biosynthesis > translation initiation > Pre-Initiation Complex (PIC) module > eIF3 mRNA-to-PIC binding complex > component eIF3b

Organism: Trochodendron aralioides
Source: MapMan bin assignment (PLAZA 5.0)

Genes assigned to this bin (2):
- TAR375G0149
- TAR375G0643

Identifier: 17.4.1.3.2
Parent bin: Protein biosynthesis > translation initiation > Pre-Initiation Complex (PIC) module > eIF3 mRNA-to-PIC binding complex
